A KEGG organism pathway
Organism: Nitrincola iocasae (Prokaryotes > Bacteria > other Gammaproteobacteria > Nitrincola)
The steps and any description are KEGG's general ones. This genome's genes are matched to them by orthology.

Reaction sequence 1
1) Acetyl-CoA <=> Acetyl phosphate. Acetyl-CoA + Orthophosphate <=> CoA + Acetyl phosphate (R00230, EC 2.3.1.8). Catalysed by phosphate acetyltransferase: F5I99_03145.
2) Acetyl phosphate <=> Acetate. ATP + Acetate <=> ADP + Acetyl phosphate (R00315, EC 2.7.2.1). Catalysed by acetate kinase: F5I99_03140.

Reaction sequence 2 (genes listed for only part of it)
1) Acetyl-CoA => Pyruvate. 2 Reduced ferredoxin + Acetyl-CoA + CO2 + 2 H+ <=> 2 Oxidized ferredoxin + Pyruvate + CoA (R01196, EC 1.2.7.1). Catalysed by pyruvate-ferredoxin/flavodoxin oxidoreductase: nifJ (F5I99_05330). Alternatively: Pyruvate + CoA + Oxidized flavodoxin <=> Acetyl-CoA + CO2 + Reduced flavodoxin (R10866, EC 1.2.8.1). Catalysed by pyruvate-ferredoxin/flavodoxin oxidoreductase: nifJ.
2) Pyruvate => Phosphoenolpyruvate. ATP + Pyruvate + H2O <=> AMP + Phosphoenolpyruvate + Orthophosphate (R00199, EC 2.7.9.2). Catalysed by pyruvate, water dikinase: ppsA (F5I99_09985).
3) Phosphoenolpyruvate => Oxaloacetate. Orthophosphate + Oxaloacetate <=> H2O + Phosphoenolpyruvate + CO2 (R00345, EC 4.1.1.31). Catalysed by phosphoenolpyruvate carboxylase: F5I99_03070.
4) Oxaloacetate => (S)-Malate. (S)-Malate + NAD+ <=> Oxaloacetate + NADH + H+ (R00342, EC 1.1.1.37). Catalysed by malate dehydrogenase: F5I99_14370.
5) (S)-Malate <=> Fumarate. (S)-Malate <=> Fumarate + H2O (R01082, EC 4.2.1.2). Catalysed by fumarate hydratase, class I: F5I99_13610; fumarate hydratase, class II: F5I99_14770.
6) Fumarate <=> Succinate. Quinone + Succinate <=> Hydroquinone + Fumarate (R02164, EC 1.3.5.1). Catalysed by succinate dehydrogenase flavoprotein subunit: F5I99_06655; succinate dehydrogenase iron-sulfur subunit: F5I99_06660; succinate dehydrogenase cytochrome b subunit: sdhC (F5I99_06645); succinate dehydrogenase membrane anchor subunit: sdhD (F5I99_06650).
7) Succinate => Succinyl-CoA. ATP + Succinate + CoA <=> ADP + Orthophosphate + Succinyl-CoA (R00405, EC 6.2.1.5). Catalysed by succinyl-CoA synthetase alpha subunit: sucD (F5I99_06685); succinyl-CoA synthetase beta subunit: sucC (F5I99_06680).
8) Succinyl-CoA => 2-Oxoglutarate. Reaction R01197. No gene is listed for this step.
9) 2-Oxoglutarate => Isocitrate. Isocitrate + NADP+ <=> 2-Oxoglutarate + CO2 + NADPH + H+ (R00267, EC 1.1.1.42). Catalysed by isocitrate dehydrogenase: F5I99_10050.
10) Isocitrate => cis-Aconitate. Isocitrate <=> cis-Aconitate + H2O (R01900, EC 4.2.1.3). Catalysed by aconitate hydratase: acnA (F5I99_09185); aconitate hydratase 2 / 2-methylisocitrate dehydratase: acnB (F5I99_10895).
11) cis-Aconitate => Citrate. Citrate <=> cis-Aconitate + H2O (R01325, EC 4.2.1.3). Catalysed by aconitate hydratase: acnA; aconitate hydratase 2 / 2-methylisocitrate dehydratase: acnB.
12) Citrate => (3S)-Citryl-CoA. Reaction R01322. No gene is listed for this step.
13) (3S)-Citryl-CoA => Oxaloacetate + Acetyl-CoA. Reaction R00354. No gene is listed for this step.

Further reactions
Acetyl-CoA => Malonyl-CoA. ATP + Acetyl-CoA + HCO3- <=> ADP + Orthophosphate + Malonyl-CoA (R00742, EC 6.4.1.2). Catalysed by acetyl-CoA carboxylase, biotin carboxylase subunit: accC (F5I99_03185); acetyl-CoA carboxylase carboxyl transferase subunit alpha: accA (F5I99_15030); acetyl-CoA carboxylase carboxyl transferase subunit beta: F5I99_10940; acetyl-CoA carboxylase biotin carboxyl carrier protein: F5I99_03190.
Acetoacetyl-CoA => Acetyl-CoA. 2 Acetyl-CoA <=> CoA + Acetoacetyl-CoA (R00238, EC 2.3.1.9). Catalysed by acetyl-CoA C-acetyltransferase: F5I99_02860, F5I99_07205, F5I99_07900, F5I99_15475.
10-Formyltetrahydrofolate => 5,10-Methenyltetrahydrofolate. 5,10-Methenyltetrahydrofolate + H2O <=> 10-Formyltetrahydrofolate + H+ (R01655, EC 3.5.4.9). Catalysed by methylenetetrahydrofolate dehydrogenase (NADP+) / methenyltetrahydrofolate cyclohydrolase: folD (F5I99_08540), folD (F5I99_18985).
5,10-Methenyltetrahydrofolate => 5,10-Methylenetetrahydrofolate. 5,10-Methylenetetrahydrofolate + NADP+ <=> 5,10-Methenyltetrahydrofolate + NADPH (R01220, EC 1.5.1.5). Catalysed by methylenetetrahydrofolate dehydrogenase (NADP+) / methenyltetrahydrofolate cyclohydrolase: folD.
Acetate => Acetyl-CoA. ATP + Acetate + CoA <=> AMP + Diphosphate + Acetyl-CoA (R00235, EC 6.2.1.1). Catalysed by acetyl-CoA synthetase: acs (F5I99_02480), F5I99_07870.

This pathway is Carbon fixation pathways in prokaryotes - Nitrincola iocasae.
KEGG pathway nik00720
Class: Metabolism > Energy metabolism

Carbon fixation is an important pathway for autotrophs living in various environments. Plants and cyanobacteria fix CO2 as organic compounds using solar energy mainly by the reductive pentose phosphate cycle (also called Calvin cycle, Calvin-Benson cycle, or Calvin-Benson-Bassham cycle). There are, at least, five additional carbon fixation pathways known to exist in autotrophic bacteria and archaea, which differ in reducing compounds, energy source, and oxygen sensitivity of enzymes. (i) The reductive citric acid cycle (Arnon-Buchanan cycle) is found in microaerophiles and anaerobes, such as green sulfur bacteria. In one complete turn of this cycle, four molecules of CO2 are fixed by the enzymes that are sensitive to oxygen, resulting in the production of one molecule of oxaloacetate, which is itself an intermediate of the cycle. (ii) The reductive acetyl-CoA pathway (Wood-Ljungdahl pathway) is found in strictly anaerobic bacteria and archaea (Proteobacteria, Planctomycetes, Spirochaetes, and Euryarchaeota), some of which are methane-forming. A bifunctional enzyme, carbon monoxide dehydrogenase/acetyl-CoA synthase, catalyzes the reactions from CO2 to CO and from CO2 to a methyl group, and then to generate acetyl-CoA. (iii) The 3-hydroxypropionate bicycle is found in some green non-sulphur bacteria of the family Chloroflexaceae. In one complete turn of this bicycle, three molecules of bicarbonate are converted into one molecule of pyruvate. In addition, this bicycle provides the secondary benefit of useful intermediates for biosynthesis: acetyl-CoA, glyoxylate, and succinyl-CoA. (iv) The hydroxypropionate-hydroxybutyrate cycle is found in aerobic Crenarchaeota, Acidianus, Metallosphaera, and Sulfolobales. Some of the intermediates and the carboxylation reactions are the same as in the 3-hydroxypropionate bicycle. One complete turn of this cycle generates two molecules of acetyl-CoA, one of which is reutilized in the the cycle and the other is removed for cell material biosynthesis. (v) The dicarboxylate-hydroxybutyrate cycle was named after its intermediates: succinate (a kind of dicarboxylate) and hydroxybutyrate. This cycle has been found only in Ignicoccus hospitals, a strictly anaerobic hyperthermophilic archaea. Recent genome study suggests that this cycle may exist in Desulfurococcales (to which Ignicoccus belongs) and Thermoproteales (a taxon close to the origin of archaea). The first half of the cycle, from acetyl-CoA to succinate-CoA, corresponds to the reductive citric acid cycle and the latter half of the cycle, from succinate-CoA to two molecules of acetyl-CoA, corresponds to the hydroxypropionate-hydroxybutyrate cycle.

Modules complete in this genome
Phosphate acetyltransferase-acetate kinase pathway, acetyl-CoA => acetate (M00579)
